One subsystem of EMBL GEMs Sulfurimonas autotrophica DSM 16294, a genome-scale metabolic model of Sulfurimonas autotrophica DSM 16294: 3 reactions and 3 genes.
The model file names no subsystems; reactions are grouped by the subsystem or pathway that their identifiers have in BiGG, VMH, KEGG or MetaCyc, so a group may be only a fragment of its pathway.

- FMN + H2O -> Phosphate + Riboflavin in the cytosol. ACP1 FMN (EC 3.1.3.2), encoded by WP_013326417.1.
- GTP + 3 H2O -> Formate + 2 H+ + Diphosphate + 2 5 Diamino 6 hydroxy 4 5 phosphoribosylamino pyrimidine in the cytosol. GTP cyclohydrolase II, encoded by WP_013326157.1.
- H+ + H2O + 2 5 Diamino 6 hydroxy 4 5 phosphoribosylamino pyrimidine -> 5-Amino-6-(5'-phosphoribosylamino)uracil + Ammonium in the cytosol. Diaminohydroxyphosphoribosylaminopyrimidine deaminase, encoded by WP_013326509.1.

Subsystem: Riboflavin metabolism